Pathway: Systemic lupus erythematosus - Panthera tigris altaica (Amur tiger)
KEGG pathway ptg05322
Organism: Panthera tigris altaica (Amur tiger) (Eukaryotes > Animals > Mammals > Carnivora)
Genes are placed on KEGG's reference pathway by orthology. The organism may not use every step.
Class: Human Diseases > Immune disease

[Interactions and regulation (reference wiring, genes placed by orthology)]
  The complex of C1S + C1QA/C1QB/C1QC + C1R activates the complex of C4A + C2.
  The complex of C4A + C2 activates C3/102951325 [C3]/102968326 [C3].
  CD80/CD86 activates CD28.
  CD40LG activates CD40.

[Genes]
  CTSG (102957657): cathepsin G [K01319; EC 3.4.21.20]
  ELANE (102951727): neutrophil elastase [K01327; EC 3.4.21.37]
  C1R (102972961): complement C1r [K01330; EC 3.4.21.41]
  C1S (102948650): complement C1s [K01331; EC 3.4.21.42]
  C2 (102969252): complement C2 [K01332; EC 3.4.21.43]
  TNF (102958919): tumor necrosis factor [K03156]
  CD40 (102972342): CD40 molecule [K03160]
  CD40LG (102969350): CD40 ligand [K03161]
  C1QA (102971698): complement C1q A chain [K03986]
  C1QB (102972468): complement C1q B chain [K03987]
  C1QC (102972183): complement C1q C chain [K03988]
  C4A (102967020): complement C4-A [K03989]
  102951325: complement C3-like [K03990]
  C3 (102968028): complement C3 [K03990]
  102968326: complement C3-like [K03990]
  102962969: complement C5-like [K03994]
  C6 (102968337): complement component 6 [K03995]
  C7 (102955490): complement component 7 [K03996]
  C8A (102959503): complement component 8 subunit alpha [K03997]
  C8B (102970545): complement component 8 subunit beta [K03998]
  C8G (102967376): complement component 8 subunit gamma [K03999]
  C9 (102958598): complement component 9 [K04000]
  IFNG (102963756): interferon gamma [K04687]
  GRIN2A (102969126): glutamate ionotropic receptor NMDA type subunit 2A [K05209]
  GRIN2B (102962401): glutamate ionotropic receptor NMDA type subunit 2B [K05210]
  CD80 (102965184): CD80 molecule [K05412]
  CD86 (102954528): CD86 molecule [K05413]
  IL10 (102957558): interleukin 10 [K05443]
  ACTN4 (102963733): actinin alpha 4 [K05699]
  ACTN1 (102965456): actinin alpha 1 [K05699]
  102959153: low affinity immunoglobulin gamma Fc region receptor III-A-like [K06463]
  CD28 (102954958): CD28 molecule [K06470]
  102955538: high affinity immunoglobulin gamma Fc receptor I-like [K06498]
  102954326: HLA class II histocompatibility antigen, DP beta 1 chain-like [K06752]
  102954602: HLA class II histocompatibility antigen, DO alpha chain [K06752]
  102956041: HLA class II histocompatibility antigen, DM alpha chain [K06752]
  102956510: HLA class II histocompatibility antigen, DM beta chain [K06752]
  102958869: HLA class II histocompatibility antigen, DO beta chain-like [K06752]
  102959725: DLA class II histocompatibility antigen, DR-1 beta chain-like [K06752]
  102960386: HLA class II histocompatibility antigen, DR alpha chain [K06752]
  102961248: DLA class II histocompatibility antigen, DR-1 beta chain [K06752]
  102966493: HLA class II histocompatibility antigen, DP alpha 1 chain [K06752]
  102966781: DLA class II histocompatibility antigen, DR-1 beta chain-like [K06752]
  107178930: HLA class II histocompatibility antigen, DR alpha chain-like [K06752]
  TRIM21 (102951882): tripartite motif containing 21 [K10651; EC 2.3.2.27]
  SNRPB (102948471): small nuclear ribonucleoprotein B and B' [K11086]
  SNRPD1 (102953175): small nuclear ribonucleoprotein D1 [K11087]
  SNRPD3 (102958296): small nuclear ribonucleoprotein D3 [K11088]
  TROVE2 (102958486): 60 kDa SS-A/Ro ribonucleoprotein [K11089]
  SSB (102966977): lupus La protein [K11090]
  102948769: histone H2A type 1-C-like [K11251]
  102950830: histone H2A type 1-E-like [K11251]
  102953459: histone H2A type 1-like [K11251]
  102954628: core histone macro-H2A.2 [K11251]
  102957230: histone H2A type 2-B [K11251]
  102957626: histone H2AX [K11251]
  102960233: core histone macro-H2A.1 [K11251]
  102961537: histone H2A type 1-E [K11251]
  102962529: histone H2A.J [K11251]
  102965840: histone H2A type 1-H-like [K11251]
  102966693: histone H2A type 1-C-like [K11251]
  102967302: histone H2A.Z [K11251]
  102967543: histone H2A type 1-like [K11251]
  102969318: histone H2A type 3 [K11251]
  102970183: histone H2A [K11251]
  102970766: histone H2A type 1-C-like [K11251]
  102971737: histone H2A type 1-E-like [K11251]
  102949057: histone H2B type 1 [K11252]
  102949443: histone H2B type 1-M [K11252]
  102949948: histone H2B type 1 [K11252]
  102951437: histone H2B type 1 [K11252]
  102951741: histone H2B type 1 [K11252]
  102952001: histone H2B type 1 [K11252]
  102952025: histone H2B type 1-M [K11252]
  102952583: histone H2B type 1 [K11252]
  102953157: histone H2B type 1 [K11252]
  102956107: histone H2B type 2-F [K11252]
  102956687: histone H2B type 2-E [K11252]
  102956969: histone H2B type 2-E [K11252]
  102957157: histone H2B type 1-J [K11252]
  102957926: histone H2B type 1-K [K11252]
  102960385: histone H2B type 1 [K11252]
  102961247: histone H2B type 1-K-like [K11252]
  102964634: histone H2B type 1-A-like [K11252]
  102968465: histone H2B subacrosomal variant-like [K11252]
  102968616: histone H2B type 1-A [K11252]
  102968905: histone H2B type 1-A-like [K11252]
  102969020: histone H2B type 3-B [K11252]
  102969281: histone H2B 1\/2-like [K11252]
  102970479: histone H2B type 1 [K11252]
  102971061: histone H2B type 1-N-like [K11252]
  102972032: histone H2B type 1-B [K11252]
  102948674: histone H3.3-like [K11253]
  H3F3B (102949432): H3 histone, family 3B [K11253]
  102950523: histone H3-like [K11253]
  102952117: histone H3.3-like [K11253]
  102962390: histone H3.3-like [K11253]
  102962681: histone H3-like [K11253]
  102964873: histone H3.3-like [K11253]
  102966405: histone H3.3-like [K11253]
  102968129: histone H3.1-like [K11253]
  102969017: histone H3.3-like [K11253]
  102969621: histone H3.1 [K11253]
  H3F3A (102970218): H3 histone, family 3A [K11253]
  102956391: histone H4 [K11254]
  102958217: histone H4 [K11254]
  102960673: histone H4-like [K11254]
  102960961: histone H4-like [K11254]
  102962097: histone H4-like [K11254]
  102962813: histone H4 [K11254]
  102971152: histone H4 [K11254]
  102971438: histone H4 [K11254]
